Organism: Oryza sativa japonica Nipponbare
Source: RiceCyc 3.0 (computationally predicted pathway/genome database)

Steps:
1. 18:1-18:1-PC => 18:2-18:1-PC (EC 1.14.99.-)
   no enzyme is linked to this step in the database
2. 18:2-18:1-PC => 18:3-18:1-PC (EC 1.14.99.-)
   no enzyme is linked to this step in the database
3. 18:3-18:1-PC => 18:3-18:2-PC (EC 1.14.99.-)
   no enzyme is linked to this step in the database
4. 18:1-18:1-PC => 18:1-18:2-PC (EC 1.14.99.-)
   no enzyme is linked to this step in the database
5. 18:1-18:2-PC => 18:2-18:2-PC (EC 1.14.99.-)
   no enzyme is linked to this step in the database
6. 18:2-18:2-PC => 18:3-18:2-PC (EC 1.14.99.-)
   no enzyme is linked to this step in the database
7. 18:3-18:2-PC => 18:3-18:3-PC (EC 1.14.99.-)
   no enzyme is linked to this step in the database
   follows step 3
8. 18:1-18:2-PC => 18:1-18:3-PC (EC 1.14.99.-)
   no enzyme is linked to this step in the database
   follows step 4
9. 18:1-18:3-PC => 18:2-18:3-PC (EC 1.14.99.-)
   no enzyme is linked to this step in the database
10. 18:2-18:1-PC => 18:2-18:2-PC (EC 1.14.99.-)
   no enzyme is linked to this step in the database
   follows step 1
11. 18:2-18:2-PC => 18:2-18:3-PC (EC 1.14.99.-)
   no enzyme is linked to this step in the database
   follows step 5
12. 18:2-18:3-PC => 18:3-18:3-PC (EC 1.14.99.-)
   no enzyme is linked to this step in the database
   follows step 9
13. 18:1-16:0-PG => 18:2-16:0-PG (EC 1.14.99.-)
   enzyme: omega-6 fatty acid desaturase, encoded by LOC_Os08g34220.1 (LOC_OS08G34220.1), LOC_Os07g23430.1 (LOC_OS07G23430.1), LOC_Os07g23410.1 (LOC_OS07G23410.1), LOC_Os02g48560.1 (LOC_OS02G48560.1)
14. 18:2-16:0-PG => 18:3-16:0-PG (EC 1.14.99.-)
   enzyme: omega-3 fatty acid desaturase, encoded by LOC_Os12g01370.1 (LOC_OS12G01370.1), LOC_Os11g01340.1 (LOC_OS11G01340.1), LOC_Os07g49310.1 (LOC_OS07G49310.1), LOC_Os03g18070.1 (LOC_OS03G18070.1)
15. 18:3-16:0-PG => 18:3-t16:1-PG (EC 1.14.99.-)
   no enzyme is linked to this step in the database
16. 18:1-16:0-PG => 18:1-t16:1-PG (EC 1.14.99.-)
   no enzyme is linked to this step in the database
17. 18:1-t16:1-PG => 18:2-t16:1-PG (EC 1.14.99.-)
   enzyme: omega-6 fatty acid desaturase, encoded by LOC_Os08g34220.1 (LOC_OS08G34220.1), LOC_Os07g23430.1 (LOC_OS07G23430.1), LOC_Os07g23410.1 (LOC_OS07G23410.1), LOC_Os02g48560.1 (LOC_OS02G48560.1)
18. 18:2-16:0-PG => 18:2-t16:1-PG (EC 1.14.99.-)
   no enzyme is linked to this step in the database
   follows step 13
19. 18:2-t16:1-PG => 18:3-t16:1-PG (EC 1.14.99.-)
   enzyme: omega-3 fatty acid desaturase, encoded by LOC_Os12g01370.1 (LOC_OS12G01370.1), LOC_Os11g01340.1 (LOC_OS11G01340.1), LOC_Os07g49310.1 (LOC_OS07G49310.1), LOC_Os03g18070.1 (LOC_OS03G18070.1)
   follows step 17
20. 16:0-18:1-PC => 16:0-18:2-PC (EC 1.14.99.-)
   no enzyme is linked to this step in the database
21. 16:0-18:2-PC => 16:0-18:3-PC (EC 1.14.19.25)
   no enzyme is linked to this step in the database

Genes (8): LOC_Os08g34220.1, LOC_Os07g23430.1, LOC_Os07g23410.1, LOC_Os02g48560.1, LOC_Os12g01370.1, LOC_Os11g01340.1, LOC_Os07g49310.1, LOC_Os03g18070.1

This is the pathway phospholipid desaturation

Identifier: PWY-762
Synonyms: fatty acid desaturation; polyunsaturated phospholipid biosynthesis
Pathway class: Phospholipid Biosynthesis
Linked pathways: 16:0-18:1-PC -> phospholipid biosynthesis II; 18:1-18:1-PC -> phospholipid biosynthesis II; 18:1-16:0-PG -> phospholipid biosynthesis II
Expected taxonomic range: Embryophyta
Evidence: computational
